Serotonin biosynthesis in Sterrhoptilus dennistouni

Class: Aromatic compound metabolism. Proteins placed by automatic annotation (unreviewed entries).

Sub-pathway: serotonin from L-tryptophan
Step 1 of 2: tryptophan 5-monooxygenase (EC 1.14.16.4). Genes: Tph2 (STEDEN_R05292, A0A7K9RXT0), Tph1 (STEDEN_R07704, A0A7K9RZ07)
  (6R)-L-erythro-5,6,7,8-tetrahydrobiopterin + L-tryptophan + O2 = 5-hydroxy-L-tryptophan + (4aS,6R)-4a-hydroxy-L-erythro-5,6,7,8-tetrahydrobiopterin [RHEA:16709]
